# Coenzyme metabolism > pyridoxalphosphate biosynthesis > pyridoxal 5'-phosphate synthase complex

Organism: Sorghum bicolor
Source: MapMan bin assignment (PLAZA 5.0)

Coenzyme metabolism > pyridoxalphosphate biosynthesis > pyridoxal 5'-phosphate synthase complex > synthase component (1):
LOC8081595

Coenzyme metabolism > pyridoxalphosphate biosynthesis > pyridoxal 5'-phosphate synthase complex > glutaminase component (1):
- LOC110434564 (probable pyridoxal 5'-phosphate synthase subunit PDX2)

Identifier: 7.7.1
Parent bin: Coenzyme metabolism > pyridoxalphosphate biosynthesis
Child terms with annotated genes: Coenzyme metabolism > pyridoxalphosphate biosynthesis > pyridoxal 5'-phosphate synthase complex > synthase component (1); Coenzyme metabolism > pyridoxalphosphate biosynthesis > pyridoxal 5'-phosphate synthase complex > glutaminase component (1)
